Pathway: Oxidative phosphorylation - Pyrococcus abyssi
KEGG pathway pab00190
Organism: Pyrococcus abyssi (Prokaryotes > Archaea > Methanobacteriota > Pyrococcus)
Projected from a reference pathway through KEGG orthologs, so not all of it need apply to this organism.
Class: Metabolism > Energy metabolism

## Reactions
Ubiquinone + NADH + H+ => Ubiquinol + NAD+. Ubiquinone + NADH + H+ + 4 H+ <=> Ubiquinol + NAD+ + 4 H+ (R11945, EC 7.1.1.2). Catalysed by NADH-quinone oxidoreductase subunit B: nuoB (PAB0493); NADH-quinone oxidoreductase subunit C: nuoC (PAB0494); NADH-quinone oxidoreductase subunit D: nuoD (PAB0495); NADH-quinone oxidoreductase subunit H: nuoH (PAB0492); NADH-quinone oxidoreductase subunit I: nuoI (PAB0496); NADH-quinone oxidoreductase subunit M: nuoM (PAB0490); NADH-quinone oxidoreductase subunit N: nuoN (PAB2416).

## Other genes on the map
PAB2378: atpA intein containing archaeal/vacuolar-type H+-transporting ATP synthase, subunit A [K02117; EC 7.1.2.2, 7.2.2.1]
PAB1186: atpB archaeal/vacuolar-type H+-transporting ATP synthase, subunit B [K02118]
PAB1183: atpC archaeal/vacuolar-type H+-transporting ATP synthase, subunit C [K02119]
PAB2379: atpD archaeal/vacuolar-type H+-transporting ATP synthase, subunit D [K02120]
PAB1182: atpE archaeal/vacuolar-type H+-transporting ATP synthase, subunit E [K02121]
PAB1184: atpF archaeal/vacuolar-type H+-transporting ATP synthase, subunit F [K02122]
PAB1179: atpH archaeal/vacuolar-type H+-ATPase subunit H [K02107]
PAB1180: atpI archaeal/vacuolar-type H+-ATPase subunit I [K02123]
PAB1181: atpK archaeal/vacuolar-type H+-ATPase subunit K [K02124]
ppa (PAB1104): ppa thermostable inorganic pyrophosphatase (EC 3.6.1.1) (pyrophosphate phospho-hydrolase) (PPASE) [K01507; EC 3.6.1.1]

## Modules complete in this genome
V/A-type ATPase, prokaryotes (M00159)
